L-cysteine biosynthesis in Oharaeibacter diazotrophicus

Class: Amino-acid biosynthesis. Proteins placed by automatic annotation (unreviewed entries).

Sub-pathway: L-cysteine from L-serine
Step 1 of 2: serine O-acetyltransferase (EC 2.3.1.30). Genes: EDD54_1442 (A0A4R6RLW7)
  L-serine + acetyl-CoA = O-acetyl-L-serine + CoA [RHEA:24560]
